A KEGG organism pathway
Organism: Corynebacterium pseudodiphtheriticum (Prokaryotes > Bacteria > Actinomycetota > Corynebacterium)
Derived from the reference map by orthology, which does not show that the pathway is active here.
Only part of this genome's gene assignments is listed here.

## Reaction sequence 1 (genes listed for only part of it)
1) Nitrate => Nitrite. Nitrite + Acceptor + H2O <=> Nitrate + Reduced acceptor (R00798, EC 1.7.99.-). Catalysed by nitrate reductase / nitrite oxidoreductase, alpha subunit: L9H27_10535; nitrate reductase / nitrite oxidoreductase, beta subunit: narH (L9H27_10530); nitrate reductase gamma subunit: narI (L9H27_10520). Alternatively: Nitrate + Hydroquinone <=> Nitrite + Quinone + H2O (R09497, EC 1.7.5.1). Catalysed by nitrate reductase / nitrite oxidoreductase, alpha subunit: L9H27_10535; nitrate reductase / nitrite oxidoreductase, beta subunit: narH; nitrate reductase gamma subunit: narI.
2) Nitrite => Ammonia. Reaction R00787 or R05712.

## Further reactions
* Nitric oxide => Nitrous oxide. 2 Nitric oxide + 2 Ferrocytochrome c + 2 H+ <=> Nitrous oxide + 2 Ferricytochrome c + H2O (R00294, EC 1.7.2.5). Catalysed by nitric oxide reductase subunit B: L9H27_08225.
* Ammonia => L-Glutamine. ATP + L-Glutamate + Ammonia <=> ADP + Orthophosphate + L-Glutamine (R00253, EC 6.3.1.2). Catalysed by glutamine synthetase: glnA (L9H27_03740), glnA (L9H27_03990), L9H27_07360.
* L-Glutamate <=> Ammonia. L-Glutamate + NADP+ + H2O <=> 2-Oxoglutarate + Ammonia + NADPH + H+ (R00248, EC 1.4.1.4). Catalysed by glutamate dehydrogenase (NADP+): gdhA (L9H27_06640).
* CO2 => HCO3-. HCO3- + H+ <=> CO2 + H2O (R10092, EC 4.2.1.1). Catalysed by carbonic anhydrase: L9H27_01810.
* HCO3- + Cyanate => Carbamate. Cyanate + H+ + HCO3- <=> CO2 + Carbamate (R03546, EC 4.2.1.104). Catalysed by cyanate lyase: cynS (L9H27_00705).
* 2-Nitropropane => Nitrite. Ethylnitronate + Oxygen + Reduced FMN <=> Acetaldehyde + Nitrite + FMN + H2O (R00025, EC 1.13.12.16). Catalysed by nitronate monooxygenase: L9H27_03705.
* Formamide => Ammonia + Formate. Formamide + H2O <=> Formate + Ammonia (R00524, EC 3.5.1.49). Catalysed by formamidase: L9H27_04960.

## Other genes on the map
* L9H27_09550: ABC transporter ATP-binding protein [K15578; EC 7.3.2.4]

The pathway described above: Nitrogen metabolism - Corynebacterium pseudodiphtheriticum
KEGG pathway cpsp00910
Class: Metabolism > Energy metabolism
